Cell cycle organisation > mitosis and meiosis > meiotic recombination > meiotic crossover > FANCM-MHF DNA remodeling complex
Marchantia polymorpha, MapMan bin assignment (PLAZA 5.0)

Identifier: 13.3.5.5.4
Parent bin: Cell cycle organisation > mitosis and meiosis > meiotic recombination > meiotic crossover
Child terms with annotated genes: Cell cycle organisation > mitosis and meiosis > meiotic recombination > meiotic crossover > FANCM-MHF DNA remodeling complex > DNA translocase component FANCM (1); Cell cycle organisation > mitosis and meiosis > meiotic recombination > meiotic crossover > FANCM-MHF DNA remodeling complex > component MHF1 (1); Cell cycle organisation > mitosis and meiosis > meiotic recombination > meiotic crossover > FANCM-MHF DNA remodeling complex > component MHF2 (1)

Cell cycle organisation > mitosis and meiosis > meiotic recombination > meiotic crossover > FANCM-MHF DNA remodeling complex > DNA translocase component FANCM (1):
Mapoly0001s0472

Cell cycle organisation > mitosis and meiosis > meiotic recombination > meiotic crossover > FANCM-MHF DNA remodeling complex > component MHF1 (1):
- Mapoly0109s0028

Cell cycle organisation > mitosis and meiosis > meiotic recombination > meiotic crossover > FANCM-MHF DNA remodeling complex > component MHF2 (1):
Mapoly0166s0013
